Clusters of the STRING functional association network
Organism: Nematostella vectensis

Mixed, incl. DnaJ homolog subfamily C member 25-like, and Regulation of protein export from nucleus: v1g93666, v1g203554, v1g184512, v1g168739, v1g113336
Mixed, incl. UNC79, and Protein UNC80, C-terminal: v1g30320, v1g93026, v1g204310, v1g165958, v1g113080, v1g213762, v1g246210, v1g214588, v1g123871, v1g233401, v1g131049, v1g14687, v1g217995, v1g8784, v1g224318, v1g224332
Mixed, incl. UNC79, and Protein UNC80, C-terminal: v1g30320, v1g93026, v1g165958, v1g246210, v1g214588, v1g123871, v1g233401, v1g131049, v1g14687, v1g217995, v1g224332
Mixed, incl. Protein UNC80, C-terminal, and Sodium leak channel NALCN: v1g93026, v1g214588, v1g123871, v1g233401, v1g14687
Sterol transfer activity, and Cell surface interactions at the vascular wall: v1g240582, v1g92968, v1g114465, v1g247377, v1g248872
Mixed, incl. Detection of calcium ion, and GPCR-chaperone: v1g197939, v1g84151, v1g84132, v1g182331, v1g241578, v1g242072, v1g242844, v1g243132, v1g11085, v1g193231, v1g10122, v1g219473, v1g138199, v1g223346, v1g224254
Mixed, incl. Detection of calcium ion, and GPCR-chaperone: v1g197939, v1g84132, v1g11085, v1g193231, v1g10122, v1g219473, v1g223346, v1g224254
Mixed, incl. Protein FAM234, and Purine ribonucleoside monophosphate biosynthesis: v1g182331, v1g241578, v1g242072, v1g242844, v1g243132
Organic anion transporter polypeptide, and Sushi/SCR/CCP superfamily: v1g81309, v1g81937, v1g63876, v1g199450, v1g94984, v1g95035, v1g205781, v1g20640, v1g104948, v1g31122, v1g105114, v1g29569, v1g210013, v1g114974, v1g116124, v1g211340, v1g52639, v1g119016, v1g119510, v1g24368, v1g212772, v1g215081, v1g125243, v1g17292, v1g11296, v1g230884, v1g218525, v1g247942, v1g220991, v1g222752, v1g5633, v1g5635, v1g148599, v1g223691, v1g4930, v1g152707, v1g154768, v1g224185
Organic anion transporter polypeptide, and Complement B/C2: v1g81309, v1g81937, v1g63876, v1g94984, v1g95035, v1g205781, v1g20640, v1g104948, v1g31122, v1g105114, v1g29569, v1g114974, v1g116124, v1g211340, v1g52639, v1g215081, v1g125243, v1g11296, v1g230884, v1g218525, v1g220991, v1g222752, v1g148599, v1g223691
Organic anion transporter polypeptide, and Complement B/C2: v1g81309, v1g81937, v1g63876, v1g95035, v1g205781, v1g104948, v1g31122, v1g105114, v1g29569, v1g116124, v1g211340, v1g215081, v1g125243, v1g11296, v1g218525, v1g220991, v1g222752, v1g148599, v1g223691
Organic anion transporter polypeptide, and Complement B/C2: v1g81309, v1g81937, v1g95035, v1g205781, v1g104948, v1g31122, v1g105114, v1g29569, v1g211340, v1g125243, v1g11296, v1g218525, v1g220991
Organic anion transporter polypeptide, and Complement B/C2: v1g81937, v1g95035, v1g104948, v1g105114, v1g211340, v1g218525, v1g220991
Transport of organic anions, and Homeobox domain, metazoa: v1g81309, v1g205781, v1g29569, v1g125243, v1g11296
Organic Anion Transporter Polypeptide (OATP) family: v1g63876, v1g116124, v1g215081, v1g222752, v1g148599, v1g223691
Sushi/SCR/CCP superfamily, and Thrombospondin type 1 domain: v1g199450, v1g119510, v1g24368, v1g212772, v1g17292, v1g5633, v1g5635, v1g4930, v1g152707, v1g154768, v1g224185
Sushi/SCR/CCP superfamily: v1g119510, v1g24368, v1g212772, v1g17292, v1g5633, v1g152707
Mixed, incl. Calycin, and Zinc finger domain in CG10631, C. elegans LIN-15B and human P52rIPK.: v1g236648, v1g186309, v1g244314, v1g120023, v1g223094
Mixed, incl. Protein arginylation, and Chromophore: v1g196983, v1g96290, v1g98054, v1g109773, v1g4795, v1g218759
Mostly uncharacterized, incl. Dyggve-Melchior-Clausen syndrome protein, and Dpy-19/Dpy-19-like: v1g79947, v1g238277, v1g228048, v1g198303, v1g198576, v1g85398, v1g200196, v1g200214, v1g91046, v1g201458, v1g163111, v1g204949, v1g100049, v1g205031, v1g205676, v1g242345, v1g242426, v1g109242, v1g209418, v1g209875, v1g235323, v1g210983, v1g211135, v1g117684, v1g245525, v1g246930, v1g247137, v1g247236, v1g217414, v1g217727, v1g227643, v1g141731, v1g145476, v1g223302, v1g148728, v1g223877, v1g224174, v1g224684
Mixed, incl. Dyggve-Melchior-Clausen syndrome protein, and Dpy-19/Dpy-19-like: v1g79947, v1g238277, v1g228048, v1g198303, v1g198576, v1g85398, v1g200196, v1g201458, v1g163111, v1g204949, v1g100049, v1g205031, v1g205676, v1g242345, v1g242426, v1g209418, v1g235323, v1g210983, v1g211135, v1g117684, v1g245525, v1g246930, v1g247137, v1g247236, v1g223302, v1g148728, v1g224174, v1g224684
Mixed, incl. Dpy-19/Dpy-19-like, and Arfaptin-like domain: v1g79947, v1g228048, v1g85398, v1g201458, v1g163111, v1g204949, v1g100049, v1g205676, v1g242345, v1g242426, v1g235323, v1g210983, v1g211135, v1g245525, v1g246930, v1g247137, v1g247236, v1g148728, v1g224174
Mixed, incl. Dpy-19/Dpy-19-like, and Arfaptin-like domain: v1g79947, v1g228048, v1g85398, v1g201458, v1g163111, v1g100049, v1g235323, v1g211135, v1g245525, v1g247137, v1g247236, v1g148728, v1g224174
Arfaptin-like domain, and Domain involved in Ras-like GTPase signaling: v1g228048, v1g85398, v1g163111, v1g100049, v1g235323
Dpy-19/Dpy-19-like, and Regulation of anion channel activity: v1g201458, v1g211135, v1g247236, v1g148728, v1g224174
Mixed, incl. C-mannosyltransferase Dpy19, and External side of plasma membrane: v1g204949, v1g242345, v1g242426, v1g210983, v1g246930
Dyggve-Melchior-Clausen syndrome protein, and Otopetrin: v1g238277, v1g198303, v1g198576, v1g200196, v1g209418, v1g117684, v1g223302, v1g224684
Mixed, incl. Protein of unknown function DUF4464, and Ligated ion channel L-glutamate- and glycine-binding site: v1g200214, v1g91046, v1g109242, v1g209875, v1g217414, v1g217727, v1g227643, v1g141731, v1g145476, v1g223877
Mixed, incl. Protein of unknown function DUF4464, and PAC motif: v1g200214, v1g91046, v1g109242, v1g145476, v1g223877
Protein repair, and Cell redox homeostasis: v1g79012, v1g78849, v1g35477, v1g198315, v1g198676, v1g88954, v1g89054, v1g89574, v1g236543, v1g90236, v1g201784, v1g162401, v1g64073, v1g240898, v1g96919, v1g100015, v1g101462, v1g165587, v1g232863, v1g188090, v1g188544, v1g211830, v1g227249, v1g213920, v1g214094, v1g129806, v1g135436, v1g247921, v1g139992, v1g144955, v1g222475, v1g146401, v1g148075, v1g150651, v1g154236, v1g157449
Two pore domain potassium channel: v1g197744, v1g85807, v1g198789, v1g89722, v1g240561, v1g203229, v1g96788, v1g241567, v1g204872, v1g58280, v1g58235, v1g114613, v1g169486, v1g117189, v1g19572, v1g51370, v1g121981, v1g13571, v1g246802, v1g215923, v1g130406, v1g175400, v1g219888, v1g145624, v1g48230
Two pore domain potassium channel: v1g197744, v1g85807, v1g198789, v1g89722, v1g240561, v1g203229, v1g241567, v1g204872, v1g58280, v1g58235, v1g114613, v1g169486, v1g117189, v1g19572, v1g121981, v1g13571, v1g246802, v1g215923, v1g130406, v1g219888
Phase 4 - resting membrane potential, and Two pore domain potassium channel: v1g197744, v1g198789, v1g203229, v1g241567, v1g58280, v1g58235, v1g114613, v1g169486, v1g19572, v1g121981, v1g13571, v1g246802, v1g215923, v1g130406, v1g219888
Phase 4 - resting membrane potential: v1g197744, v1g241567, v1g58280, v1g58235, v1g114613, v1g19572, v1g121981, v1g13571, v1g130406, v1g219888
Protein repair, and Cell redox homeostasis: v1g79012, v1g78849, v1g35477, v1g198315, v1g198676, v1g88954, v1g89054, v1g89574, v1g236543, v1g90236, v1g201784, v1g162401, v1g64073, v1g240898, v1g96919, v1g101462, v1g232863, v1g188090, v1g188544, v1g211830, v1g227249, v1g213920, v1g214094, v1g135436, v1g247921, v1g139992, v1g144955, v1g222475, v1g146401, v1g148075, v1g150651
Tandem pore domain potassium channels: v1g197744, v1g58280, v1g13571, v1g130406, v1g219888
Protein repair, and Peroxiredoxin activity: v1g79012, v1g78849, v1g35477, v1g198315, v1g198676, v1g88954, v1g89574, v1g236543, v1g90236, v1g201784, v1g162401, v1g64073, v1g96919, v1g101462, v1g232863, v1g188090, v1g211830, v1g227249, v1g213920, v1g214094, v1g135436, v1g144955, v1g222475, v1g146401, v1g148075, v1g150651
Retinol binding protein receptor: v1g88709, v1g240306, v1g244512, v1g115414, v1g19629, v1g248538
Peroxiredoxin activity, and The NLRP3 inflammasome: v1g79012, v1g78849, v1g198315, v1g198676, v1g88954, v1g201784, v1g162401, v1g101462, v1g232863, v1g188090, v1g211830, v1g213920, v1g214094, v1g222475, v1g148075, v1g150651
Mixed, incl. Peptidase C1A, papain C-terminal, and ATP:ADP antiporter activity: v1g81470, v1g198336, v1g238971, v1g239058, v1g239511, v1g180651, v1g228590, v1g181181, v1g240217, v1g93844, v1g61624, v1g94679, v1g95942, v1g96020, v1g204928, v1g204929, v1g186693, v1g208189, v1g167866, v1g110829, v1g168680, v1g233046, v1g233056, v1g116696, v1g117697, v1g117667, v1g190019, v1g121463, v1g122048, v1g246069, v1g214367, v1g123507, v1g125012, v1g191860, v1g215658, v1g237474, v1g233595, v1g194342, v1g248018, v1g137533, v1g137544, v1g137509, v1g41661, v1g137485, v1g41491, v1g137597, v1g137582, v1g137586, v1g137590, v1g141488, v1g222139, v1g68935, v1g149394, v1g223674, v1g224697, v1g225096, v1g9515, v1g44827
